# Nutrient uptake > metal homeostasis > iron > iron storage > non-haem ferritin

Organism: Fragaria vesca
Source: MapMan bin assignment (PLAZA 5.0)

Genes assigned to this bin (2):
- FvH4_6g10770
- FvH4_7g25100

Identifier: 25.4.2.4.1
Parent bin: Nutrient uptake > metal homeostasis > iron > iron storage
